Organism: Oxalobacter formigenes OXCC13
Category: Metabolic
Propagated by homology from PW000813

## Summary
Asparagine is an amino acid used in protein synthesis, specifically the biosynthesis of glycoproteins. In E.coli, L-asparagine can be synthesized from L-aspartic acid by either utilizing asparagine synthetase B with L-glutamine or ammonia. Both reactions are driven by ATP however the reaction with ammonia utilizes both asparagine synthetase B and aspartate-ammonia ligase.

## Proteins
Amidophosphoribosyltransferase; Lysine--tRNA ligase; Aminotransferase; Isocitrate dehydrogenase [NADP]

## Genes in the diagram
purF, lysS, OFBG_01085, icd, OFBG_01715

## Compounds and other labels in the diagram
Adenosine monophosphate; Adenosine triphosphate; amidophosphoribosyltransferase; Ammonium; Hydrogen Ion; L-Asparagine; L-Aspartic acid; L-Glutamic acid; L-Glutamine; Oxalacetic acid; Oxoglutaric acid; Protein; Pyrophosphate; Water

Pathway: Asparagine Biosynthesis (PW404851)